Organism: Albugo candida. Proteins placed by automatic annotation (unreviewed entries).

Sub-pathway: N(2)-acetyl-L-ornithine from L-glutamate
Step 1 of 4: amino-acid N-acetyltransferase (EC 2.3.1.1). Genes: BN9_063830 (A0A024GFG1), BN9_063840 (A0A024GFM7), BN9_063850 (A0A024GG51)
  L-glutamate + acetyl-CoA = N-acetyl-L-glutamate + CoA + H(+) [RHEA:24292]
Step 1 of 4: amino-acid N-acetyltransferase (EC 2.3.1.1); glutamate N-acetyltransferase (EC 2.3.1.35). Genes: BN9_014740 (A0A024G1N9)
  L-glutamate + acetyl-CoA = N-acetyl-L-glutamate + CoA + H(+) [RHEA:24292]
  N(2)-acetyl-L-ornithine + L-glutamate = N-acetyl-L-glutamate + L-ornithine [RHEA:15349]
Step 2 of 4: acetylglutamate kinase (EC 2.7.2.8). Genes: BN9_024910 (A0A024G4V3)
  N-acetyl-L-glutamate + ATP = N-acetyl-L-glutamyl 5-phosphate + ADP [RHEA:14629]

Not placed at a step:
Other members. Genes: BN9_124220 (A0A024FVS3), BN9_005590 (A0A024FZ42)

Pathway: L-arginine biosynthesis (amino-acid biosynthesis) in Albugo candida.
